A KEGG organism pathway
Organism: Nostoc flagelliforme (Prokaryotes > Bacteria > Cyanobacteriota > Nostoc)
Projected from a reference pathway through KEGG orthologs, so not all of it need apply to this organism.

[Reaction sequence 1]
1. alpha-D-Glucose => alpha-D-Glucose 6-phosphate. ATP + alpha-D-Glucose <=> ADP + alpha-D-Glucose 6-phosphate (R01786, EC 2.7.1.2). Catalysed by glucokinase: COO91_01605; glucokinase: COO91_05621, COO91_06886. Alternatively: Polyphosphate + alpha-D-Glucose <=> Polyphosphate + alpha-D-Glucose 6-phosphate (R02189, EC 2.7.1.63). Catalysed by polyphosphate glucokinase: COO91_06204.
2. alpha-D-Glucose 6-phosphate <=> D-Fructose 6-phosphate (R13199, EC 5.3.1.9). Catalysed by glucose-6-phosphate isomerase: COO91_04465.
3. D-Fructose 6-phosphate => D-Fructose 1,6-bisphosphate. ATP + D-Fructose 6-phosphate <=> ADP + D-Fructose 1,6-bisphosphate (R00756, EC 2.7.1.11). Catalysed by ATP-dependent phosphofructokinase / diphosphate-dependent phosphofructokinase: COO91_05693.
4. D-Fructose 1,6-bisphosphate <=> Glycerone phosphate + D-Glyceraldehyde 3-phosphate (R01068, EC 4.1.2.13). Catalysed by fructose-bisphosphate aldolase, class II: COO91_03022; fructose-bisphosphate aldolase, class I: COO91_07008.
5. Glycerone phosphate <=> D-Glyceraldehyde 3-phosphate. D-Glyceraldehyde 3-phosphate <=> Glycerone phosphate (R01015, EC 5.3.1.1). Catalysed by triosephosphate isomerase (TIM): COO91_06512.
6. D-Glyceraldehyde 3-phosphate <=> 3-Phospho-D-glyceroyl phosphate. D-Glyceraldehyde 3-phosphate + Orthophosphate + NAD+ <=> 3-Phospho-D-glyceroyl phosphate + NADH + H+ (R01061, EC 1.2.1.12, 1.2.1.59). Catalysed by glyceraldehyde 3-phosphate dehydrogenase (phosphorylating): COO91_00217; glyceraldehyde-3-phosphate dehydrogenase (NAD(P)+) (phosphorylating): COO91_05459. Alternatively: D-Glyceraldehyde 3-phosphate + Orthophosphate + NADP+ <=> 3-Phospho-D-glyceroyl phosphate + NADPH + H+ (R01063, EC 1.2.1.59). Catalysed by glyceraldehyde-3-phosphate dehydrogenase (NAD(P)+) (phosphorylating): COO91_05459.
7. 3-Phospho-D-glyceroyl phosphate <=> 3-Phospho-D-glycerate. ATP + 3-Phospho-D-glycerate <=> ADP + 3-Phospho-D-glyceroyl phosphate (R01512, EC 2.7.2.3). Catalysed by phosphoglycerate kinase: COO91_07090.
8. 3-Phospho-D-glycerate <=> 2-Phospho-D-glycerate. 2-Phospho-D-glycerate <=> 3-Phospho-D-glycerate (R01518, EC 5.4.2.12). Catalysed by 2,3-bisphosphoglycerate-independent phosphoglycerate mutase: COO91_06628.
9. 2-Phospho-D-glycerate <=> Phosphoenolpyruvate. 2-Phospho-D-glycerate <=> Phosphoenolpyruvate + H2O (R00658, EC 4.2.1.11). Catalysed by enolase 1/2/3: COO91_04887.
10. Phosphoenolpyruvate => Pyruvate. ATP + Pyruvate <=> ADP + Phosphoenolpyruvate (R00200, EC 2.7.1.40). Catalysed by pyruvate kinase: COO91_00218, COO91_04750.

[Reaction sequence 2]
1. Pyruvate + Thiamin diphosphate => 2-(alpha-Hydroxyethyl)thiamine diphosphate. Pyruvate + Thiamin diphosphate <=> 2-(alpha-Hydroxyethyl)thiamine diphosphate + CO2 (R00014, EC 1.2.4.1). Catalysed by pyruvate dehydrogenase E1 component subunit alpha: COO91_03040; pyruvate dehydrogenase E1 component subunit beta: COO91_04566.
2. 2-(alpha-Hydroxyethyl)thiamine diphosphate + Enzyme N6-(lipoyl)lysine <=> [Dihydrolipoyllysine-residue acetyltransferase] S-acetyldihydrolipoyllysine + Thiamin diphosphate (R03270, EC 1.2.4.1). Catalysed by pyruvate dehydrogenase E1 component subunit alpha: COO91_03040; pyruvate dehydrogenase E1 component subunit beta: COO91_04566.
3. [Dihydrolipoyllysine-residue acetyltransferase] S-acetyldihydrolipoyllysine <=> Acetyl-CoA + Enzyme N6-(dihydrolipoyl)lysine. Acetyl-CoA + Enzyme N6-(dihydrolipoyl)lysine <=> CoA + [Dihydrolipoyllysine-residue acetyltransferase] S-acetyldihydrolipoyllysine (R02569, EC 2.3.1.12). Catalysed by pyruvate dehydrogenase E2 component (dihydrolipoyllysine-residue acetyltransferase): COO91_02841.
Alternative to steps 1-3: Pyruvate => Acetyl-CoA. Pyruvate + CoA + NAD+ <=> Acetyl-CoA + CO2 + NADH + H+ (R00209, EC 1.2.1.104). Catalysed by pyruvate dehydrogenase E1 component subunit alpha: COO91_03040; pyruvate dehydrogenase E1 component subunit beta: COO91_04566; dihydrolipoyl dehydrogenase: COO91_06008; pyruvate dehydrogenase E2 component (dihydrolipoyllysine-residue acetyltransferase): COO91_02841. Alternatively: 2 Reduced ferredoxin + Acetyl-CoA + CO2 + 2 H+ <=> 2 Oxidized ferredoxin + Pyruvate + CoA (R01196, EC 1.2.7.1). Catalysed by pyruvate-ferredoxin/flavodoxin oxidoreductase: COO91_07557. Alternatively: Pyruvate + CoA + Oxidized flavodoxin <=> Acetyl-CoA + CO2 + Reduced flavodoxin (R10866, EC 1.2.8.1). Catalysed by pyruvate-ferredoxin/flavodoxin oxidoreductase: COO91_07557.
4. Enzyme N6-(dihydrolipoyl)lysine <=> Enzyme N6-(lipoyl)lysine. Enzyme N6-(dihydrolipoyl)lysine + NAD+ <=> Enzyme N6-(lipoyl)lysine + NADH + H+ (R07618, EC 1.8.1.4). Catalysed by dihydrolipoyl dehydrogenase: COO91_06008.

[Further reactions]
D-Fructose 1,6-bisphosphate => D-Fructose 6-phosphate. D-Fructose 1,6-bisphosphate + H2O <=> D-Fructose 6-phosphate + Orthophosphate (R00762, EC 3.1.3.11). Catalysed by fructose-1,6-bisphosphatase I: COO91_04287; fructose-1,6-bisphosphatase II / sedoheptulose-1,7-bisphosphatase: COO91_04476.
alpha-D-Glucose <=> beta-D-Glucose (R01602, EC 5.1.3.3). Catalysed by aldose 1-epimerase: COO91_02973.
beta-D-Glucose => beta-D-Glucose 6-phosphate. ATP + beta-D-Glucose <=> ADP + beta-D-Glucose 6-phosphate (R01600, EC 2.7.1.2). Catalysed by glucokinase: COO91_01605; glucokinase: COO91_05621, COO91_06886.
beta-D-Glucose => beta-D-Glucose 6-phosphate. Polyphosphate + beta-D-Glucose <=> Polyphosphate + beta-D-Glucose 6-phosphate (R02187, EC 2.7.1.63). Catalysed by polyphosphate glucokinase: COO91_06204.
alpha-D-Glucose 6-phosphate <=> beta-D-Glucose 6-phosphate (R02739, EC 5.3.1.9). Catalysed by glucose-6-phosphate isomerase: COO91_04465.
alpha-D-Glucose 6-phosphate <=> beta-D-Fructose 6-phosphate (R02740, EC 5.3.1.9). Catalysed by glucose-6-phosphate isomerase: COO91_04465.
D-Fructose 6-phosphate <=> D-Fructose 1,6-bisphosphate. Diphosphate + D-Fructose 6-phosphate <=> Orthophosphate + D-Fructose 1,6-bisphosphate (R00764, EC 2.7.1.90). Catalysed by ATP-dependent phosphofructokinase / diphosphate-dependent phosphofructokinase: COO91_05693.
Pyruvate <=> Phosphoenolpyruvate. ATP + Pyruvate + H2O <=> AMP + Phosphoenolpyruvate + Orthophosphate (R00199, EC 2.7.9.2). Catalysed by pyruvate, water dikinase: COO91_00695, COO91_05361, COO91_07472.
Acetate => Acetyl-CoA. ATP + Acetate + CoA <=> AMP + Diphosphate + Acetyl-CoA (R00235, EC 6.2.1.1). Catalysed by acetyl-CoA synthetase: COO91_07241.
Acetaldehyde <=> Acetate. Acetaldehyde + NAD+ + H2O <=> Acetate + NADH + H+ (R00710, EC 1.2.1.3). Catalysed by aldehyde dehydrogenase (NAD+): COO91_02351, COO91_02963.
(S)-Lactate <=> Pyruvate. (S)-Lactate + NAD+ <=> Pyruvate + NADH + H+ (R00703, EC 1.1.1.27). Catalysed by L-lactate dehydrogenase: COO91_11146.
Ethanol <=> Acetaldehyde. Ethanol + NADP+ <=> Acetaldehyde + NADPH + H+ (R00746, EC 1.1.1.2). Catalysed by alcohol dehydrogenase (NADP+): COO91_02761.
Ethanol <=> Acetaldehyde. Ethanol + NAD+ <=> Acetaldehyde + NADH + H+ (R00754, EC 1.1.1.1). Catalysed by S-(hydroxymethyl)glutathione dehydrogenase / alcohol dehydrogenase: COO91_05194.

Name of this pathway: Glycolysis / Gluconeogenesis - Nostoc flagelliforme
KEGG pathway nfl00010
Class: Metabolism > Carbohydrate metabolism

[Modules complete in this genome]
Glycolysis, core module involving three-carbon compounds (M00002)
Glycolysis (Embden-Meyerhof pathway), glucose => pyruvate (M00001)
Pyruvate oxidation, pyruvate => acetyl-CoA (M00307)
